Organism: Anaerococcus porci. Proteins placed by automatic annotation (unreviewed entries).

Member: UDP-glucose 4-epimerase (EC 5.1.3.2). Genes: galE (FYJ26_03685, A0A6N7VDL4)
  UDP-alpha-D-glucose = UDP-alpha-D-galactose [RHEA:22168]

Pathway: galactose metabolism (carbohydrate metabolism) in Anaerococcus porci.
